Lysine biosynthesis - Aurantimicrobium minutum
KEGG pathway amin00300
Organism: Aurantimicrobium minutum (Prokaryotes > Bacteria > Actinomycetota > Aurantimicrobium)
Derived from the reference map by orthology, which does not show that the pathway is active here.
Only part of this genome's gene assignments is listed here.
Class: Metabolism > Amino acid metabolism

Lysine biosynthesis, succinyl-DAP pathway, aspartate => lysine (module M00016, partly present):
1. L-Aspartate => 4-Phospho-L-aspartate. ATP + L-Aspartate <=> ADP + 4-Phospho-L-aspartate (R00480, EC 2.7.2.4). Catalysed by aspartate kinase: AUMI_10530.
2. 4-Phospho-L-aspartate => L-Aspartate 4-semialdehyde. L-Aspartate 4-semialdehyde + Orthophosphate + NADP+ <=> 4-Phospho-L-aspartate + NADPH + H+ (R02291, EC 1.2.1.11). Catalysed by aspartate-semialdehyde dehydrogenase: AUMI_10540.
3. L-Aspartate 4-semialdehyde => (2S,4S)-4-Hydroxy-2,3,4,5-tetrahydrodipicolinate. L-Aspartate 4-semialdehyde + Pyruvate <=> (2S,4S)-4-Hydroxy-2,3,4,5-tetrahydrodipicolinate + H2O (R10147, EC 4.3.3.7). Catalysed by 4-hydroxy-tetrahydrodipicolinate synthase: AUMI_13510.
4. (2S,4S)-4-Hydroxy-2,3,4,5-tetrahydrodipicolinate => 2,3,4,5-Tetrahydrodipicolinate. 2,3,4,5-Tetrahydrodipicolinate + NAD+ + H2O <=> (2S,4S)-4-Hydroxy-2,3,4,5-tetrahydrodipicolinate + NADH + H+ (R04198, EC 1.17.1.8). Catalysed by 4-hydroxy-tetrahydrodipicolinate reductase: AUMI_18060. Alternatively: 2,3,4,5-Tetrahydrodipicolinate + NADP+ + H2O <=> (2S,4S)-4-Hydroxy-2,3,4,5-tetrahydrodipicolinate + NADPH + H+ (R04199, EC 1.17.1.8). Catalysed by 4-hydroxy-tetrahydrodipicolinate reductase: AUMI_18060.
5. 2,3,4,5-Tetrahydrodipicolinate => N-Succinyl-2-L-amino-6-oxoheptanedioate. Succinyl-CoA + 2,3,4,5-Tetrahydrodipicolinate + H2O <=> CoA + N-Succinyl-2-L-amino-6-oxoheptanedioate (R04365, EC 2.3.1.117). Catalysed by 2,3,4,5-tetrahydropyridine-2,6-dicarboxylate N-succinyltransferase: AUMI_18840.
6. N-Succinyl-2-L-amino-6-oxoheptanedioate <=> N-Succinyl-LL-2,6-diaminoheptanedioate. Reaction R04475.
7. N-Succinyl-LL-2,6-diaminoheptanedioate => LL-2,6-Diaminoheptanedioate. N-Succinyl-LL-2,6-diaminoheptanedioate + H2O <=> Succinate + LL-2,6-Diaminoheptanedioate (R02734, EC 3.5.1.18). Catalysed by succinyl-diaminopimelate desuccinylase: AUMI_18830.
8. LL-2,6-Diaminoheptanedioate <=> meso-2,6-Diaminoheptanedioate (R02735, EC 5.1.1.7). Catalysed by diaminopimelate epimerase: AUMI_13690.
9. meso-2,6-Diaminoheptanedioate => L-Lysine. meso-2,6-Diaminoheptanedioate <=> L-Lysine + CO2 (R00451, EC 4.1.1.20). Catalysed by diaminopimelate decarboxylase: AUMI_11910.

Further reactions:
  meso-2,6-Diaminoheptanedioate => UDP-N-acetylmuramoyl-L-alanyl-gamma-D-glutamyl-meso-2,6-diaminopimelate. ATP + UDP-N-acetylmuramoyl-L-alanyl-D-glutamate + meso-2,6-Diaminoheptanedioate <=> ADP + Orthophosphate + UDP-N-acetylmuramoyl-L-alanyl-gamma-D-glutamyl-meso-2,6-diaminopimelate (R02788, EC 6.3.2.13). Catalysed by UDP-N-acetylmuramoyl-L-alanyl-D-glutamate--2,6-diaminopimelate ligase: AUMI_12980.
  UDP-N-acetylmuramoyl-L-alanyl-gamma-D-glutamyl-meso-2,6-diaminopimelate => UDP-N-acetylmuramoyl-L-alanyl-D-glutamyl-6-carboxy-L-lysyl-D-alanyl-D-alanine. ATP + UDP-N-acetylmuramoyl-L-alanyl-gamma-D-glutamyl-meso-2,6-diaminopimelate + D-Alanyl-D-alanine <=> ADP + Orthophosphate + UDP-N-acetylmuramoyl-L-alanyl-D-glutamyl-6-carboxy-L-lysyl-D-alanyl-D-alanine (R04617, EC 6.3.2.10). Catalysed by UDP-N-acetylmuramoyl-tripeptide--D-alanyl-D-alanine ligase: AUMI_13890.
  L-Homoserine <=> L-Aspartate 4-semialdehyde. L-Homoserine + NAD+ <=> L-Aspartate 4-semialdehyde + NADH + H+ (R01773, EC 1.1.1.3). Catalysed by homoserine dehydrogenase: AUMI_11920.
  L-Homoserine <=> L-Aspartate 4-semialdehyde. L-Homoserine + NADP+ <=> L-Aspartate 4-semialdehyde + NADPH + H+ (R01775, EC 1.1.1.3). Catalysed by homoserine dehydrogenase: AUMI_11920.
